Protein lipoylation via endogenous pathway in Dokdonia donghaensis DSW-1

Class: Protein modification. Proteins placed by automatic annotation (unreviewed entries).

Sub-pathway: protein N(6)-(lipoyl)lysine from octanoyl-[acyl-carrier-protein]
Step 1 of 2: lipoyl(octanoyl) transferase (EC 2.3.1.181). Genes: lipB (NV36_11330, A0A0A2GYI7)
  octanoyl-[ACP] + L-lysyl-[protein] = N(6)-octanoyl-L-lysyl-[protein] + holo-[ACP] + H(+) [RHEA:17665]
Step 2 of 2: lipoyl synthase (EC 2.8.1.8). Genes: lipA (NV36_05550, A0A0A2GT26)
  [[Fe-S] cluster scaffold protein carrying a second [4Fe-4S](2+) cluster] + N(6)-octanoyl-L-lysyl-[protein] + 2 oxidized [2Fe-2S]-[ferredoxin] + 2 S-adenosyl-L-methionine + 4 H(+) = [[Fe-S] cluster scaffold protein] + N(6)-[(R)-dihydrolipoyl]-L-lysyl-[protein] + 4 Fe(3+) + 2 hydrogen sulfide + 2 5'-deoxyadenosine + 2 L-methionine + 2 reduced [2Fe-2S]-[ferredoxin] [RHEA:16585]
